Organism: Coccomyxa subellipsoidea C-169. Proteins placed by automatic annotation (unreviewed entries).

Other members. Genes: COCSUDRAFT_11426 (I0Z985)

Pathway: fatty acid metabolism (lipid metabolism) in Coccomyxa subellipsoidea C-169.
